UDP-alpha-D-glucuronate biosynthesis in Bergeyella cardium

Class: Nucleotide-sugar biosynthesis. Proteins placed by automatic annotation (unreviewed entries).

Sub-pathway: UDP-alpha-D-glucuronate from UDP-alpha-D-glucose
Step 1 of 1: UDP-glucose 6-dehydrogenase (EC 1.1.1.22). Genes: DBX24_07380 (A0A6P1QY94)
  UDP-alpha-D-glucose + 2 NAD(+) + H2O = UDP-alpha-D-glucuronate + 2 NADH + 3 H(+) [RHEA:23596]
